A KEGG organism pathway
Organism: Leucobacter rhizosphaerae (Prokaryotes > Bacteria > Actinomycetota > Leucobacter)
Projected from a reference pathway through KEGG orthologs, so not all of it need apply to this organism.

Reactions:
  UDP-alpha-D-galactose <=> UDP-glucose. UDP-glucose <=> UDP-alpha-D-galactose (R00291, EC 5.1.3.2). Catalysed by UDP-glucose 4-epimerase: galE (MUN76_12935).
  D-Tagatose 6-phosphate <=> D-Tagatose 1,6-bisphosphate. D-Tagatose 6-phosphate + ATP <=> D-Tagatose 1,6-bisphosphate + ADP (R03236, EC 2.7.1.11). Catalysed by ATP-dependent phosphofructokinase / diphosphate-dependent phosphofructokinase: MUN76_06650.
  alpha-D-Glucose <=> alpha-D-Glucose 6-phosphate. ATP + alpha-D-Glucose <=> ADP + alpha-D-Glucose 6-phosphate (R01786, EC 2.7.1.2). Catalysed by glucokinase: MUN76_07195.
  D-Glucose 1-phosphate <=> UDP-glucose. UTP + D-Glucose 1-phosphate <=> Diphosphate + UDP-glucose (R00289, EC 2.7.7.9). Catalysed by UTP--glucose-1-phosphate uridylyltransferase: MUN76_13200.

This pathway is Galactose metabolism - Leucobacter rhizosphaerae.
KEGG pathway lrp00052
Class: Metabolism > Carbohydrate metabolism
